L-leucine biosynthesis in Saccharicrinis fermentans DSM 9555 = JCM 21142

Class: Amino-acid biosynthesis. Proteins placed by automatic annotation (unreviewed entries).

Sub-pathway: L-leucine from 3-methyl-2-oxobutanoate
Step 1 of 4: 2-isopropylmalate synthase (EC 2.3.3.13). Genes: leuA (JCM21142_483, W7YGY2)
  3-methyl-2-oxobutanoate + acetyl-CoA + H2O = (2S)-2-isopropylmalate + CoA + H(+) [RHEA:21524]
Step 2 of 4: 3-isopropylmalate dehydratase (EC 4.2.1.33). Genes: JCM21142_481 (W7Y1M1), leuC (JCM21142_482, W7Y2R4)
  (2R,3S)-3-isopropylmalate = (2S)-2-isopropylmalate [RHEA:32287]
Step 3 of 4: 3-isopropylmalate dehydrogenase (EC 1.1.1.85). Genes: leuB (JCM21142_479, W7XUY6)
  (2R,3S)-3-isopropylmalate + NAD(+) = 4-methyl-2-oxopentanoate + CO2 + NADH [RHEA:32271]
Step 4 of 4: branched-chain-amino-acid transaminase (EC 2.6.1.42). Genes: JCM21142_42080 (W7Y5L9)
  L-leucine + 2-oxoglutarate = 4-methyl-2-oxopentanoate + L-glutamate [RHEA:18321]
  L-valine + 2-oxoglutarate = 3-methyl-2-oxobutanoate + L-glutamate [RHEA:24813]
  L-isoleucine + 2-oxoglutarate = (S)-3-methyl-2-oxopentanoate + L-glutamate [RHEA:24801]
